# Photosynthesis > photophosphorylation > photosystem I > PS-I complex > component PsaK

Organism: Sequoiadendron giganteum
Source: MapMan bin assignment (PLAZA 5.0)

Genes assigned to this bin (1):
- SEGI_05857

Identifier: 1.1.4.2.11
Parent bin: Photosynthesis > photophosphorylation > photosystem I > PS-I complex
